AGORA2 Bradyrhizobium japonicum E109: Beta-alanine metabolism
Organism: Bradyrhizobium japonicum E109
5 reactions and 13 genes.

- 4-Aminobutanal + H2O + NAD+ => 4-Aminobutanoate + 2 H+ + NADH in the cytosol. Aminobutyraldehyde Dehydrogenase (EC 1.2.1.-, 1.2.1.19, 1.2.1.3), encoded by Bradyrhizobium_japonicum_E109__.RAST.CDS.792 or Bradyrhizobium_japonicum_E109__.RAST.CDS.4140 or Bradyrhizobium_japonicum_E109__.RAST.CDS.5181 or Bradyrhizobium_japonicum_E109__.RAST.CDS.1759 or Bradyrhizobium_japonicum_E109__.RAST.CDS.6164 or Bradyrhizobium_japonicum_E109__.RAST.CDS.6363 or Bradyrhizobium_japonicum_E109__.RAST.CDS.6239 or Bradyrhizobium_japonicum_E109__.RAST.CDS.4311 or Bradyrhizobium_japonicum_E109__.RAST.CDS.8891 or Bradyrhizobium_japonicum_E109__.RAST.CDS.5314 or Bradyrhizobium_japonicum_E109__.RAST.CDS.7248.
- 4-Aminobutanal + H2O + NADP+ <=> 4-Aminobutanoate + 2 H+ + NADPH in the cytosol. 4-Aminobutyraldehyde:nad[c]+ oxidoreductase (EC 1.2.1.3), encoded by Bradyrhizobium_japonicum_E109__.RAST.CDS.8891 or Bradyrhizobium_japonicum_E109__.RAST.CDS.5314 or Bradyrhizobium_japonicum_E109__.RAST.CDS.7248 or Bradyrhizobium_japonicum_E109__.RAST.CDS.4140 or Bradyrhizobium_japonicum_E109__.RAST.CDS.792 or Bradyrhizobium_japonicum_E109__.RAST.CDS.5181 or Bradyrhizobium_japonicum_E109__.RAST.CDS.1759 or Bradyrhizobium_japonicum_E109__.RAST.CDS.4311 or Bradyrhizobium_japonicum_E109__.RAST.CDS.6363 or Bradyrhizobium_japonicum_E109__.RAST.CDS.6239 or Bradyrhizobium_japonicum_E109__.RAST.CDS.6164.
- L-aspartate + H+ => beta-alanine + CO2 in the cytosol. Aspartate 1-Decarboxylase (EC 4.1.1.11, 4.1.1.15), encoded by Bradyrhizobium_japonicum_E109__.RAST.CDS.8108.
- beta-alanine + Pyruvate <=> L-alanine + 3-oxopropanoate in the cytosol. B-alanine-pyruvate aminotransferase (EC 2.6.1.18), encoded by Bradyrhizobium_japonicum_E109__.RAST.CDS.7970.
- beta-Aminopropion aldehyde + H2O + NAD+ => beta-alanine + 2 H+ + NADH in the cytosol. Beta-Aminopropion Aldehyde:NAD+ Oxidoreductase, encoded by Bradyrhizobium_japonicum_E109__.RAST.CDS.5181 or Bradyrhizobium_japonicum_E109__.RAST.CDS.4140 or Bradyrhizobium_japonicum_E109__.RAST.CDS.792 or Bradyrhizobium_japonicum_E109__.RAST.CDS.6164 or Bradyrhizobium_japonicum_E109__.RAST.CDS.6363 or Bradyrhizobium_japonicum_E109__.RAST.CDS.6239 or Bradyrhizobium_japonicum_E109__.RAST.CDS.4311 or Bradyrhizobium_japonicum_E109__.RAST.CDS.1759 or Bradyrhizobium_japonicum_E109__.RAST.CDS.5314 or Bradyrhizobium_japonicum_E109__.RAST.CDS.8891 or Bradyrhizobium_japonicum_E109__.RAST.CDS.7248.

Genes: Bradyrhizobium_japonicum_E109__.RAST.CDS.792, Bradyrhizobium_japonicum_E109__.RAST.CDS.4140, Bradyrhizobium_japonicum_E109__.RAST.CDS.5181, Bradyrhizobium_japonicum_E109__.RAST.CDS.1759, Bradyrhizobium_japonicum_E109__.RAST.CDS.6164, Bradyrhizobium_japonicum_E109__.RAST.CDS.6363, Bradyrhizobium_japonicum_E109__.RAST.CDS.6239, Bradyrhizobium_japonicum_E109__.RAST.CDS.4311, Bradyrhizobium_japonicum_E109__.RAST.CDS.8891, Bradyrhizobium_japonicum_E109__.RAST.CDS.5314, Bradyrhizobium_japonicum_E109__.RAST.CDS.7248, Bradyrhizobium_japonicum_E109__.RAST.CDS.7970, Bradyrhizobium_japonicum_E109__.RAST.CDS.8108